# Carotenoid biosynthesis - Rhodocyclaceae bacterium Thauera-like
KEGG pathway rbh00906
Organism: Rhodocyclaceae bacterium Thauera-like (Prokaryotes > Bacteria > Betaproteobacteria > unclassified Rhodocyclaceae)
Derived from the reference map by orthology, which does not show that the pathway is active here.
Class: Metabolism > Metabolism of terpenoids and polyketides

[Reactions]
* Geranylgeranyl diphosphate => Prephytoene diphosphate. 2 Geranylgeranyl diphosphate <=> Diphosphate + Prephytoene diphosphate (R02065, EC 2.5.1.32). Catalysed by 15-cis-phytoene synthase: B4966_07845.
* Prephytoene diphosphate => 15-cis-Phytoene. Prephytoene diphosphate <=> Diphosphate + 15-cis-Phytoene (R04218, EC 2.5.1.32). Catalysed by 15-cis-phytoene synthase: B4966_07845.
* Prephytoene diphosphate => 15-cis-Phytoene. Prephytoene diphosphate <=> all-trans-Phytoene + Diphosphate (R07270, EC 2.5.1.32). Catalysed by 15-cis-phytoene synthase: B4966_07845.
